S-adenosylmethioninamine biosynthesis in Anaerobacillus isosaccharinicus

Class: Amine and polyamine biosynthesis. Proteins placed by automatic annotation (unreviewed entries).

Sub-pathway: S-adenosylmethioninamine from S-adenosyl-L-methionine
Step 1 of 1: adenosylmethionine decarboxylase (EC 4.1.1.50). Genes: speD (AWH56_013505, A0A1S2KTH1), speD (AWH56_020340, A0A1S2L4Y0)
  S-adenosyl-L-methionine + H(+) = S-adenosyl 3-(methylsulfanyl)propylamine + CO2 [RHEA:15981]
